EMBL GEMs Streptomyces rimosus subsp rimosus NRRL ISP 5260: Fructose and mannose metabolism
Organism: Streptomyces rimosus subsp rimosus NRRL ISP 5260
3 reactions and 7 genes.
The model file names no subsystems; reactions are grouped by the subsystem or pathway that their identifiers have in BiGG, VMH, KEGG or MetaCyc, so a group may be only a fragment of its pathway.

reaction | equation | compartment | EC | gene rule | PMID
D Fructose 1 phosphate D glyceraldehyde 3 phosphate lyase | D-Fructose 1-phosphate ⇌ Dihydroxyacetone phosphate + D-Glyceraldehyde | cytosol | 4.1.2.13 | WP_003986350.1 | -
Mannose 1 phosphate guanylyltransferase | GTP + H+ + D-Mannose 1-phosphate → GDP-D-mannose + Diphosphate | cytosol | 2.7.7.13 | WP_003983768.1 or WP_003984971.1 or WP_030180005.1 | -
D sorbitol dehydrogenase  D fructose producing | NAD+ + D-Sorbitol → D-Fructose + H+ + NADH | cytosol | 1.1.1.15 | WP_003984944.1 or WP_003985287.1 or WP_003986188.1 | -

Genes: WP_003986350.1, WP_003983768.1, WP_003984971.1, WP_030180005.1, WP_003984944.1, WP_003985287.1, WP_003986188.1